Organism: Zea mays Oh7B
Source: MaizeGDB_E2P2_Oh7B E2P2 pathway table (computationally predicted pathway/genome database)

Reaction steps:
1. quercetin + 3'-phosphoadenylyl-sulfate => H+ + adenosine 3',5'-bisphosphate + quercetin 3-sulfate (EC 2.8.2.25)
   enzyme: flavonol 3-sulfotransferase, encoded by Zm00038ab054570, Zm00038ab125390, Zm00038ab144110, Zm00038ab144130, Zm00038ab144160, Zm00038ab334630
2. quercetin 3-sulfate + 3'-phosphoadenylyl-sulfate => adenosine 3',5'-bisphosphate + H+ + quercetin-3,3'-bissulfate (EC 2.8.2.26)
   no enzyme is linked to this step in the database
3. quercetin-3,3'-bissulfate + 3'-phosphoadenylyl-sulfate => adenosine 3',5'-bisphosphate + quercetin 3,3',7-trissulfate (EC 2.8.2.28)
   no enzyme is linked to this step in the database
4. quercetin 3,3',7-trissulfate + 3'-phosphoadenylyl-sulfate => adenosine 3',5'-bisphosphate + H+ + quercetin 3, 3', 4', 7-tetrasulfate
   no enzyme is linked to this step in the database
5. quercetin 3-sulfate + 3'-phosphoadenylyl-sulfate => adenosine 3',5'-bisphosphate + H+ + quercetin-3,4'-bissulfate (EC 2.8.2.27)
   no enzyme is linked to this step in the database
   follows step 1
6. quercetin-3,4'-bissulfate + 3'-phosphoadenylyl-sulfate => adenosine 3',5'-bisphosphate + quercetin 3, 4', 7-trisulfate
   no enzyme is linked to this step in the database
7. quercetin 3, 4', 7-trisulfate + 3'-phosphoadenylyl-sulfate => adenosine 3',5'-bisphosphate + H+ + quercetin 3, 3', 4', 7-tetrasulfate
   no enzyme is linked to this step in the database
8. S-adenosyl-L-methionine + quercetin => H+ + isorhamnetin + S-adenosyl-L-homocysteine (EC 2.1.1.42)
   no enzyme is linked to this step in the database
9. isorhamnetin + 3'-phosphoadenylyl-sulfate => adenosine 3',5'-bisphosphate + H+ + isorhamnetin 3-sulfate
   no enzyme is linked to this step in the database
10. isorhamnetin 3-sulfate + 3'-phosphoadenylyl-sulfate => H+ + adenosine 3',5'-bisphosphate + isorhamnetin 3, 4'-bisulfate
   no enzyme is linked to this step in the database

Genes (6): Zm00038ab054570, Zm00038ab125390, Zm00038ab144110, Zm00038ab144130, Zm00038ab144160, Zm00038ab334630

Pathway name: quercetin sulfate biosynthesis

Identifier: PWY-6199
Synonyms: quercetin sulphate biosynthesis
Pathway class: Flavonol Biosynthesis
Linked pathways: quercetin -> flavonol biosynthesis -> quercetin glycoside biosynthesis (Arabidopsis) -> methylquercetin biosynthesis
Evidence in the reference record: experimental
References: PMID 17095238, 1309801, 1741382, 16666908

Summary (from the reference record of this pathway):
Flavonoids are a class of plant secondary metabolites widely distributed in the plant kingdom. Over 10,000 flavonoids have been described in the literature [PMID 17587669]. They display important functions as attractants for pollinators, protective agents against UV light and various pathogens, antibiotics, and signal molecules involved in symbiosis with Rhizobia. Apart from their biological functions, they are also known for their antioxidant and anticancer and other bioactivities in humans. Flavonoids are usually found as water-soluble glycosides. However, the occurrence of methoxylated, acylated or sulfated derivatives of flavonoids have also been reported in plants. The presence of over 80 different flavonoids sulfates has been reported from various plant species. Enzymatic sulfonation of flavonoids is catalyzed by a family of sulfotransferases (STs) that transfer the sulfonate group of 3'-phosphoadenylyl-sulfate to the hydroxyl group of a flavonoid to produce a sulfate flavonoid ester.
